L-cysteine biosynthesis in Pedobacter hartonius

Class: Amino-acid biosynthesis. Proteins placed by automatic annotation (unreviewed entries).

Other members. Genes: SAMN05443550_103307 (A0A1H4BE73)
